Protein biosynthesis > ribosome biogenesis > small ribosomal subunit (SSU) > SSU proteome > component RPS2
Populus trichocarpa, MapMan bin assignment (PLAZA 5.0)

Identifier: 17.1.3.1.2
Parent bin: Protein biosynthesis > ribosome biogenesis > small ribosomal subunit (SSU) > SSU proteome

Genes assigned to this bin (3):
- LOC7473627 (40S ribosomal protein S2-3)
- LOC7465143 (40S ribosomal protein S2-4)
- LOC7468977 (40S ribosomal protein S2-3)
